MapMan bin: Protein biosynthesis > ribosome biogenesis > large ribosomal subunit (LSU) > LSU processome > pre-60S ribosomal subunit nuclear assembly > ARPF2-ARRS1 assembly complex
Species: Magnolia biondii
Database: MapMan bin assignment (PLAZA 5.0)
Identifier: 17.1.2.2.1.11
Parent bin: Protein biosynthesis > ribosome biogenesis > large ribosomal subunit (LSU) > LSU processome > pre-60S ribosomal subunit nuclear assembly
Child terms with annotated genes: Protein biosynthesis > ribosome biogenesis > large ribosomal subunit (LSU) > LSU processome > pre-60S ribosomal subunit nuclear assembly > ARPF2-ARRS1 assembly complex > component ARRS1 (1)

Protein biosynthesis > ribosome biogenesis > large ribosomal subunit (LSU) > LSU processome > pre-60S ribosomal subunit nuclear assembly > ARPF2-ARRS1 assembly complex > component ARRS1 (1):
MBI01_g37801_MAGBIO
